Pathway: Hepatitis C - Trachypithecus francoisi (Francois's langur)
KEGG pathway tfn05160
Organism: Trachypithecus francoisi (Francois's langur) (Eukaryotes > Animals > Mammals > Primates)
Derived from the reference map by orthology, which does not show that the pathway is active here.
Class: Human Diseases > Infectious disease: viral

[Interactions and regulation (reference wiring, genes placed by orthology)]
  2-5A activates OAS2/OAS3/OAS1 and RNASEL.
  RIGI activates MAVS.
  MAVS indirectly activates CHUK/IKBKB/IKBKG.
  MAVS binds TRAF3.
  TRAF3 indirectly activates the complex of TBK1 + IKBKE.
  The complex of TBK1 + IKBKE activates IRF3/IRF7 by phosphorylation.
  IRF3/IRF7 induces expression of IFNA2 group (IFNA2, IFNA8, IFNB1, 117098645 [IFNA], 117098649 [IFNA], 117098650 [IFNA], 117098651 [IFNA], 117099353 [IFNA], 117099354 [IFNA], 117099357 [IFNA]), IFNG, TNF and CXCL10.
  CHUK/IKBKB/IKBKG phosphorylates NFKBIA.
  NFKB1/RELA dissociates from NFKBIA.
  NFKB1/RELA induces expression of TNF and CXCL10.
  EIF2AK2 activates IFIT1 and EIF2S1.
  EIF2AK2 activates CHUK/IKBKB/IKBKG by phosphorylation.
  IFIT1 inhibits EIF3E.
  TLR3 activates TICAM1.
  TICAM1 activates TRAF3 and the complex of TRAF6 + RIPK1.
  IFNA2 group activates the complex of IFNAR1 + IFNAR2.
  The complex of IFNAR1 + IFNAR2 binds JAK1/TYK2.
  JAK1/TYK2 activates STAT1/STAT2 by phosphorylation.
  STAT1/STAT2 binds IRF9.
  IRF9 induces expression of OAS2/OAS3/OAS1, EIF2AK2, IFIT1, IRF7, MX2/MX1 and RSAD2.
  SOCS3 inhibits STAT1/STAT2.
  EGF activates EGFR.
  EGFR binds GRB2.
  GRB2 binds SOS1/SOS2.
  SOS1/SOS2 activates HRAS/NRAS.
  HRAS/NRAS activates BRAF group (BRAF, RAF1, ARAF, 117084479 [RAF1]).
  BRAF group activates MAP2K1/MAP2K2.
  MAP2K1/MAP2K2 activates MAPK3/MAPK1 by phosphorylation.
  PIK3R1 group (PIK3R1, PIK3R2, PIK3R3, PIK3CA, PIK3CB, PIK3CD) activates Phosphatidylinositol-3,4,5-trisphosphate.
  Phosphatidylinositol-3,4,5-trisphosphate activates AKT1/AKT3/AKT2 by phosphorylation.
  AKT1/AKT3/AKT2 inhibits GSK3B, BAD and CDKN1A by phosphorylation.
  GSK3B inhibits CTNNB1.
  PPP2R1A group (PPP2R1A, PPP2R2B, PPP2R2D, PPP2R2C, PPP2R2A, PPP2CA, PPP2CB) indirectly inhibits STAT1/STAT2.
  PIAS1 inhibits STAT1/STAT2.
  YWHAQ group (YWHAQ, YWHAB, YWHAZ, YWHAE, YWHAG, YWHAH, 117079614 [YWHAB_Q_Z], 117079785 [YWHAB_Q_Z], 117083058 [YWHAB_Q_Z], 117085535 [YWHAB_Q_Z], 117086978 [YWHAB_Q_Z], 117072895 [YWHAE]) inhibits BRAF group.
  TNF activates TNFRSF1A.
  TNFRSF1A binds TRADD.
  TRADD activates TRAF2 and FADD.
  TRAF2 indirectly activates CHUK/IKBKB/IKBKG.
  CHUK/IKBKB/IKBKG activates NFKBIA.
  FADD activates CASP8.
  CASP8 activates BID and CASP3/117075139 [CASP3]/117083313 [CASP3].
  BID activates BAX and BAK1/117096195 [BAK].
  BAK1/117096195 [BAK] activates 117072525 [CYC] group (117072525 [CYC], 117072825 [CYC], 117078921 [CYC], 117078953 [CYC], 117079868 [CYC], 117080718 [CYC], 117081557 [CYC], 117083033 [CYC], 117093380 [CYC], 117096842 [CYC], 117097957 [CYC], 117098492 [CYC]).
  117072525 [CYC] group activates CASP9.
  CASP9 activates CASP3/117075139 [CASP3]/117083313 [CASP3].
  BAX activates 117072525 [CYC] group.
  TP53 induces expression of CDKN1A.
  CDKN1A inhibits CDK2/CDK4/CDK6.
  CDK2/CDK4/CDK6 activates RB1.
  RB1 dissociates from E2F1/E2F2/E2F3.
  PSME3/117084936 [PSME3] activates the complex of RXRA + NR1H3.
  The complex of RXRA + NR1H3 induces expression of CCND1, CDK4 and MYC.
  The complex of RXRA + PPARA induces expression of CCND1, CDK4 and MYC.
  FASLG activates FAS.
  FAS activates FADD.
  CFLAR inhibits CASP8.
  APAF1 binds CASP9.

[Genes]
  PIK3CA (117083761): phosphatidylinositol 4,5-bisphosphate 3-kinase catalytic subunit alpha isoform isoform X1 [K00922; EC 2.7.1.153]
  PIK3CB (117084122): phosphatidylinositol 4,5-bisphosphate 3-kinase catalytic subunit beta isoform [K00922; EC 2.7.1.153]
  PIK3CD (117093348): phosphatidylinositol 4,5-bisphosphate 3-kinase catalytic subunit delta isoform isoform X1 [K00922; EC 2.7.1.153]
  RNASEL (117074768): 2-5A-dependent ribonuclease isoform X1 [K01165]
  APAF1 (117089565): apoptotic protease-activating factor 1 isoform X1 [K02084]
  CDK4 (117089862): cyclin-dependent kinase 4 [K02089; EC 2.7.11.22]
  CDK6 (117073473): cyclin-dependent kinase 6 [K02091; EC 2.7.11.22]
  CTNNB1 (117083938): catenin beta-1 isoform X1 [K02105]
  BAD (117080612): bcl2-associated agonist of cell death [K02158]
  BAX (117091541): apoptosis regulator BAX isoform X1 [K02159]
  117075139: caspase-3-like isoform X1 [K02187; EC 3.4.22.56]
  117083313: caspase-3-like isoform X1 [K02187; EC 3.4.22.56]
  CASP3 (117086196): caspase-3 isoform X1 [K02187; EC 3.4.22.56]
  CDK2 (117089961): cyclin-dependent kinase 2 [K02206; EC 2.7.11.22]
  FADD (117079989): FAS-associated death domain protein [K02373]
  NFKB1 (117085710): nuclear factor NF-kappa-B p105 subunit isoform X1 [K02580]
  PIK3R1 (117065206): phosphatidylinositol 3-kinase regulatory subunit alpha isoform X1 [K02649]
  PIK3R2 (117075022): phosphatidylinositol 3-kinase regulatory subunit beta [K02649]
  PIK3R3 (117092662): phosphatidylinositol 3-kinase regulatory subunit gamma isoform X1 [K02649]
  HRAS (117081688): GTPase HRas isoform X1 [K02833]
  RIPK1 (117086621): receptor-interacting serine/threonine-protein kinase 1 [K02861; EC 2.7.11.1]
  GSK3B (117083458): glycogen synthase kinase-3 beta isoform X1 [K03083; EC 2.7.11.26]
  SOS1 (117062427): son of sevenless homolog 1 isoform X1 [K03099]
  SOS2 (117069667): LOW QUALITY PROTEIN: son of sevenless homolog 2 [K03099]
  TNF (117086926): tumor necrosis factor isoform X1 [K03156]
  TNFRSF1A (117090649): tumor necrosis factor receptor superfamily member 1A [K03158]
  TRADD (117087931): tumor necrosis factor receptor type 1-associated DEATH domain protein isoform X1 [K03171]
  TRAF2 (117099135): TNF receptor-associated factor 2 isoform X1 [K03173; EC 2.3.2.27]
  TRAF3 (117071333): TNF receptor-associated factor 3 isoform X1 [K03174]
  TRAF6 (117080232): TNF receptor-associated factor 6 [K03175; EC 2.3.2.27]
  EIF2S1 (117069444): eukaryotic translation initiation factor 2 subunit 1 [K03237]
  EIF3E (117079530): eukaryotic translation initiation factor 3 subunit E isoform X1 [K03250]
  PPP2R1A (117093595): serine/threonine-protein phosphatase 2A 65 kDa regulatory subunit A alpha isoform [K03456]
  PPP2R2B (117065664): serine/threonine-protein phosphatase 2A 55 kDa regulatory subunit B beta isoform isoform X1 [K04354]
  PPP2R2D (117082567): serine/threonine-protein phosphatase 2A 55 kDa regulatory subunit B delta isoform isoform X1 [K04354]
  PPP2R2C (117085110): protein phosphatase 2, regulatory subunit B, gamma isoform X1 [K04354]
  PPP2R2A (117093681): serine/threonine-protein phosphatase 2A 55 kDa regulatory subunit B alpha isoform isoform X1 [K04354]
  EGF (117085785): pro-epidermal growth factor isoform X1 [K04357]
  EGFR (117073506): epidermal growth factor receptor isoform X1 [K04361; EC 2.7.10.1]
  GRB2 (117066678): growth factor receptor-bound protein 2 [K04364]
  BRAF (117072297): serine/threonine-protein kinase B-raf isoform X1 [K04365; EC 2.7.11.1]
  RAF1 (117083269): RAF proto-oncogene serine/threonine-protein kinase isoform X1 [K04366; EC 2.7.11.1]
  117084479: LOW QUALITY PROTEIN: RAF proto-oncogene serine/threonine-protein kinase-like [K04366; EC 2.7.11.1]
  MAP2K1 (117070473): dual specificity mitogen-activated protein kinase kinase 1 [K04368; EC 2.7.12.2]
  MAP2K2 (117076490): dual specificity mitogen-activated protein kinase kinase 2 [K04369; EC 2.7.12.2]
  MAPK3 (117087606): mitogen-activated protein kinase 3 isoform X1 [K04371; EC 2.7.11.24]
  MAPK1 (117096627): mitogen-activated protein kinase 1 [K04371; EC 2.7.11.24]
  MYC (117078846): myc proto-oncogene protein [K04377]
  PPP2CA (117065862): serine/threonine-protein phosphatase 2A catalytic subunit alpha isoform [K04382; EC 3.1.3.16]
  PPP2CB (117094544): serine/threonine-protein phosphatase 2A catalytic subunit beta isoform [K04382; EC 3.1.3.16]
  FASLG (117074605): tumor necrosis factor ligand superfamily member 6 [K04389]
  FAS (117086221): tumor necrosis factor receptor superfamily member 6 isoform X1 [K04390]
  CASP8 (117094661): caspase-8 isoform X1 [K04398; EC 3.4.22.61]
  CASP9 (117093253): caspase-9 isoform X1 [K04399; EC 3.4.22.62]
  TP53 (117067758): cellular tumor antigen p53 isoform X1 [K04451]
  AKT1 (117071286): RAC-alpha serine/threonine-protein kinase [K04456; EC 2.7.11.1]
  AKT3 (117076331): RAC-gamma serine/threonine-protein kinase isoform X1 [K04456; EC 2.7.11.1]
  AKT2 (117091956): RAC-beta serine/threonine-protein kinase isoform X1 [K04456; EC 2.7.11.1]
  CHUK (117068535): inhibitor of nuclear factor kappa-B kinase subunit alpha isoform X1 [K04467; EC 2.7.11.10]
  CCND1 (117081518): G1/S-specific cyclin-D1 [K04503]
  IFNG (117089783): interferon gamma [K04687]
  STAT3 (117066962): signal transducer and activator of transcription 3 isoform X1 [K04692]
  IRF9 (117069921): interferon regulatory factor 9 isoform X1 [K04693]
  SOCS3 (117066771): suppressor of cytokine signaling 3 [K04696]
  PIAS1 (117070453): E3 SUMO-protein ligase PIAS1 [K04706; EC 2.3.2.-]
  CFLAR (117095224): CASP8 and FADD-like apoptosis regulator isoform X1 [K04724]
  BID (117096070): BH3-interacting domain death agonist isoform X1 [K04726]
  NFKBIA (117069810): NF-kappa-B inhibitor alpha [K04734]
  RELA (117081405): transcription factor p65 [K04735]
  IFNAR1 (117095712): interferon alpha/beta receptor 1 isoform X1 [K05130]
  IFNAR2 (117095709): interferon alpha/beta receptor 2 isoform X1 [K05131]
  TLR3 (117086222): toll-like receptor 3 isoform X1 [K05401]
  TBK1 (117089816): serine/threonine-protein kinase TBK1 isoform X1 [K05410; EC 2.7.11.10]
  IRF3 (117091591): interferon regulatory factor 3 isoform X1 [K05411]
  117098645: interferon alpha-4-like [K05414]
  117098649: interferon alpha-6 [K05414]
  117098650: interferon alpha-1/13 [K05414]
  117098651: interferon alpha-1/13-like [K05414]
  IFNA2 (117098652): interferon alpha-2 [K05414]
  117099353: interferon alpha-4 [K05414]
  117099354: interferon alpha-14 [K05414]
  IFNA8 (117099355): interferon alpha-8 [K05414]
  117099357: interferon alpha-1/13 [K05414]
  IFNB1 (117098642): interferon beta [K05415]
  TICAM1 (117076533): TIR domain-containing adapter molecule 1 [K05842]
  CLDN23 (117062886): claudin-23 [K06087]
  CLDN10 (117063600): claudin-10 isoform X1 [K06087]
  CLDN7 (117067805): claudin-7 [K06087]
  CLDN15 (117072349): claudin-15 [K06087]
  CLDN4 (117072543): claudin-4 [K06087]
  CLDN3 (117072791): claudin-3 [K06087]
  CLDN12 (117073479): claudin-12 [K06087]
  CLDN2 (117077392): claudin-2 [K06087]
  CLDN34 (117078099): claudin-34 [K06087]
  CLDN25 (117080182): putative claudin-25 [K06087]
  CLDN11 (117083723): claudin-11 isoform X1 [K06087]
  CLDN18 (117084141): claudin-18 isoform X1 [K06087]
  CLDN1 (117084379): claudin-1 [K06087]
  CLDN16 (117084380): claudin-16 [K06087]
  CLDN22 (117086175): LOW QUALITY PROTEIN: claudin-22 [K06087]
  117086177: putative claudin-24 [K06087]
  CLDN19 (117093902): claudin-19 isoform X1 [K06087]
  117095398: claudin-6-like [K06087]
  CLDN17 (117095660): claudin-17 [K06087]
  CLDN8 (117095661): claudin-8 [K06087]
  CLDN14 (117095756): LOW QUALITY PROTEIN: claudin-14 [K06087]
  CLDN5 (117096039): claudin-5 [K06087]
  CLDN20 (117097252): claudin-20 [K06087]
  CLDN6 (117097763): claudin-6 [K06087]
  CLDN9 (117097765): claudin-9 [K06087]
  OCLN (117065223): occludin isoform X1 [K06088]
  CD81 (117081072): CD81 antigen isoform X1 [K06508]
  RB1 (117063258): retinoblastoma-associated protein [K06618]
  E2F3 (117086783): transcription factor E2F3 isoform X1 [K06620]
  CDKN1A (117087134): cyclin-dependent kinase inhibitor 1 [K06625]
  YWHAE (117067959): 14-3-3 protein epsilon isoform X1 [K06630]
  117072895: 14-3-3 protein epsilon-like [K06630]
  PSME3 (117066935): proteasome activator complex subunit 3 isoform X1 [K06698]
  117084936: proteasome activator 28-like [K06698]
  IKBKB (117095630): inhibitor of nuclear factor kappa-B kinase subunit beta isoform X1 [K07209; EC 2.7.11.10]
  IKBKG (117078341): LOW QUALITY PROTEIN: NF-kappa-B essential modulator [K07210]
  IKBKE (117074249): inhibitor of nuclear factor kappa-B kinase subunit epsilon isoform X1 [K07211; EC 2.7.11.10]
  PPARA (117096318): peroxisome proliferator-activated receptor alpha isoform X1 [K07294]
  NRAS (117074634): GTPase NRas [K07828]
  RXRA (117099190): retinoic acid receptor RXR-alpha isoform X1 [K08524]
  NR1H3 (117080144): oxysterols receptor LXR-alpha isoform X1 [K08536]
  117072525: cytochrome c [K08738]
  117072825: cytochrome c [K08738]
  117078921: cytochrome c [K08738]
  117078953: cytochrome c [K08738]
  117079868: cytochrome c [K08738]
  117080718: cytochrome c [K08738]
  117081557: cytochrome c [K08738]
  117083033: cytochrome c [K08738]
  117093380: cytochrome c [K08738]
  117096842: cytochrome c [K08738]
  117097957: cytochrome c [K08738]
  117098492: cytochrome c [K08738]
  ARAF (117078298): serine/threonine-protein kinase A-Raf [K08845; EC 2.7.11.1]
  E2F2 (117093139): transcription factor E2F2 isoform X1 [K09389]
  IRF7 (117079841): interferon regulatory factor 7 isoform X1 [K09447]
  JAK1 (117092033): tyrosine-protein kinase JAK1 isoform X1 [K11217; EC 2.7.10.2]
  TYK2 (117076194): non-receptor tyrosine-protein kinase TYK2 isoform X1 [K11219; EC 2.7.10.2]
  STAT1 (117094713): signal transducer and activator of transcription 1-alpha/beta [K11220]
  STAT2 (117089929): signal transducer and activator of transcription 2 isoform X1 [K11221]
  LDLR (117076836): low-density lipoprotein receptor [K12473]
  RIGI (117098707): probable ATP-dependent RNA helicase DDX58 isoform X1 [K12646; EC 5.6.2.6]
  MAVS (117068514): mitochondrial antiviral-signaling protein isoform X1 [K12648]
  CXCL10 (117085463): C-X-C motif chemokine 10 [K12671]
  SCARB1 (117089198): scavenger receptor class B member 1 isoform X1 [K13885]
  BAK1 (117087056): bcl-2 homologous antagonist/killer [K14021]
  117096195: bcl-2 homologous antagonist/killer-like [K14021]
  OAS2 (117089372): 2'-5'-oligoadenylate synthase 2 [K14216; EC 2.7.7.84]
  OAS3 (117089373): 2'-5'-oligoadenylate synthase 3 isoform X1 [K14216; EC 2.7.7.84]
  OAS1 (117089374): 2'-5'-oligoadenylate synthase 1 isoform X1 [K14216; EC 2.7.7.84]
  IFIT1 (117086290): interferon-induced protein with tetratricopeptide repeats 1 [K14217]
  MX2 (117095809): interferon-induced GTP-binding protein Mx2 [K14754]
  MX1 (117095810): interferon-induced GTP-binding protein Mx1 [K14754]
  RSAD2 (117062774): radical S-adenosyl methionine domain-containing protein 2 isoform X1 [K15045]
  EIF2AK2 (117062468): LOW QUALITY PROTEIN: interferon-induced, double-stranded RNA-activated protein kinase [K16195; EC 2.7.11.1]
  YWHAQ (117062748): 14-3-3 protein theta [K16197]
  YWHAB (117068818): 14-3-3 protein beta/alpha [K16197]
  YWHAZ (117079370): 14-3-3 protein zeta/delta [K16197]
  117079614: LOW QUALITY PROTEIN: 14-3-3 protein beta/alpha-like [K16197]
  117079785: 14-3-3 protein theta-like [K16197]
  117083058: 14-3-3 protein zeta/delta-like [K16197]
  117085535: 14-3-3 protein zeta/delta-like [K16197]
  117086978: 14-3-3 protein zeta/delta-like [K16197]
  YWHAG (117072459): 14-3-3 protein gamma [K16198]
  YWHAH (117096236): 14-3-3 protein eta [K16198]
  E2F1 (117068658): LOW QUALITY PROTEIN: transcription factor E2F1 [K17454]
